reactive oxygen species degradation

Organism: Zostera marina
Source: ZmarinaCyc enzyme list, placed on PMN pathways by enzyme name (computationally predicted pathway/genome database)

Steps:
[superoxide radicals degradation]
1. 2 superoxide + 2 H+ => hydrogen peroxide + dioxygen (EC 1.15.1.1; SUPEROX-DISMUT-RXN; location: periplasm (sensu Gram-negative Bacteria), cytosol)
   enzyme: superoxide dismutase, encoded by Zosma02g06040, Zosma05g22970, Zosma05g23190, Zosma01g19290, Zosma05g03270
2. 2 hydrogen peroxide => 2 H2O + dioxygen (EC 1.11.1.6, 1.11.1.21; CATAL-RXN; location: periplasm (sensu Gram-negative Bacteria), cytosol)
   enzyme: catalase, encoded by Zosma05g23640
3. hydrogen peroxide + Fe2+ => hydroxyl radical + OH- + Fe3+ (RXN-12540; spontaneous)
   follows step 1
4. 2 glutathione + hydrogen peroxide => glutathione disulfide + 2 H2O (EC 1.11.1.9; GLUTATHIONE-PEROXIDASE-RXN)
   enzyme: glutathione peroxidase, encoded by Zosma03g17410, Zosma05g17570, Zosma05g19710, Zosma05g26600, Zosma06g07190, Zosma06g29150, Zosma03g06610
   follows step 1

Genes (13): Zosma02g06040, Zosma05g22970, Zosma05g23190, Zosma01g19290, Zosma05g03270, Zosma05g23640, Zosma03g17410, Zosma05g17570, Zosma05g19710, Zosma05g26600, Zosma06g07190, Zosma06g29150, Zosma03g06610

Identifier: DETOX1-PWY-1
Synonyms: removal of superoxide radicals
Pathway class: Reactive Oxygen Species Degradation
Sub-pathways: superoxide radicals degradation
Evidence in the reference record: computational
